# Olfactory transduction - Callithrix jacchus (white-tufted-ear marmoset)
KEGG pathway cjc04740
Organism: Callithrix jacchus (white-tufted-ear marmoset) (Eukaryotes > Animals > Mammals > Primates)
The steps and any description are KEGG's general ones. This genome's genes are matched to them by orthology.
Class: Organismal Systems > Sensory system

[Interactions and regulation (reference wiring, genes placed by orthology)]
OR6B1 group (OR6B1, OR1C1, OR52B6, OR10A5, OR6F1, OR13G1, OLFR651, OR6J1, OR5C1, OR52A1, OR2C3, OR1K1, OR52I2, OR2B11, OR5AK2, OLFR561, OLFR564, OR51B6, OR4K14, OR51F1, OR51S1, OR51T1, OR4L1, OR6Q1, OR3A1, OR51A7, OR10A6, OR51A4, OR9Q1, OR4K15, OR6X1, OR9Q2, OR10K2, OR6M1, COR51P3, OR9K2, OR6T1, OR52J3, OR5B12, OR4K2, OR8D4, OR10W1, OR6P1, OR52E4, OR10S1, OR5B21, OR4D5, OR10A7, OR10G6, OR6K3, OR10G4, OLFR599, OR1N1, OR6K6, OR10G7, OR6N2, OR4M1, OR10K1, OR1Q1, OR10R2, OR1B1, OR6Y1, OR8B8, OR1L3, OR4X1, OR10Z1, OR8A1, OR56A1, OR4C3, OR9A4, OR6N1, OR11H6, OR7G3, OR2A7, OR5AN1, OR52B2, OR2AP1, OR10J1, OR10J5, OR6C70, OR10P1, OR13F1, OR13C3, OR8B12, OR4X2, OR2AT4, OR4S1, OR56B1, OR10AD1, OR4C16, OR4C11, OR11H4, OR4C6, OR5P2, OR4P4, OR5L1, OR4S2, OR5AU1, OR5I1, OR9A2, OR8H2, OR8S1, OR8J3, OR5BS1, OR10G2, OR2K2, OR52I1, OR5D14, OR52E2, OR4D6, OR5D18, OR8K1, OR5D16, OR5W2, OR10A3, OR2T11, OR5AS1, OR2T2, OR2AG2, OR10G3, OR2T1, OR4F15, OR51G1, OR2T4, OR52W1, OR51V1, OR8K5, OR10H4, OR4E2, COR52P3, OR4E1, OR5T3, OR2AJ1, OR13J1, OR10H1, OR13A1, OR8J1, OR2T10, OR2T27, OR6A2, OR2T6, OLFR639, OR10A4, OR10V1, OR2D3, OR2A1, OR6S1, OR2L13, OR52H1, OR51G2, OLFR600, OR10X1, OR2Z1, OR7E24, OR1J4, OR2B3, OR2D2, OR4B1, OR14A2, OR7C2, 100385018 [OLFR], 100385355 [OLFR], 100385360 [OLFR], 100385381 [OLFR], 100385710 [OLFR], 100385720 [OLFR], 100386068 [OLFR], 100386096 [OLFR], 100386448 [OLFR], 100386687 [OLFR], 100386803 [OLFR], 100386927 [OLFR], 100387040 [OLFR], 100387162 [OLFR], 100387165 [OLFR], 100387253 [OLFR], 100387285 [OLFR], 100387335 [OLFR], 100387405 [OLFR], 100387771 [OLFR], 100387883 [OLFR], 100388009 [OLFR], 100388334 [OLFR], 100388371 [OLFR], 100388583 [OLFR], 100389826 [OLFR], 100390387 [OLFR], 100390659 [OLFR], 100390907 [OLFR], 100391025 [OLFR], 100391119 [OLFR], 100391487 [OLFR], 100391741 [OLFR], 100391852 [OLFR], 100392137 [OLFR], 100392236 [OLFR], 100392608 [OLFR], 100392652 [OLFR], 100392834 [OLFR], 100392836 [OLFR], 100392938 [OLFR], 100392959 [OLFR], 100392968 [OLFR], 100393086 [OLFR], 100393207 [OLFR], 100393346 [OLFR], 100393381 [OLFR], 100393413 [OLFR], 100393452 [OLFR], 100393922 [OLFR], 100393980 [OLFR], 100394045 [OLFR], 100394060 [OLFR], 100394098 [OLFR], 100394170 [OLFR], 100394280 [OLFR], 100394424 [OLFR], 100394763 [OLFR], 100394776 [OLFR], 100394781 [OLFR], 100394885 [OLFR], 100395125 [OLFR], 100395139 [OLFR], 100395144 [OLFR], 100395253 [OLFR], 100395298 [OLFR], 100395361 [OLFR], 100395495 [OLFR], 100395544 [OLFR], 100395612 [OLFR], 100395716 [OLFR], 100395855 [OLFR], 100395875 [OLFR], 100395889 [OLFR], 100395971 [OLFR], 100396037 [OLFR], 100396075 [OLFR], 100396238 [OLFR], 100396328 [OLFR], 100396477 [OLFR], 100396572 [OLFR], 100396929 [OLFR], 100397057 [OLFR], 100397201 [OLFR], 100397296 [OLFR], 100397310 [OLFR], 100397327 [OLFR], 100397662 [OLFR], 100397676 [OLFR], 100397855 [OLFR], 100398022 [OLFR], 100398026 [OLFR], 100398035 [OLFR], 100398153 [OLFR], 100398156 [OLFR], 100398301 [OLFR], 100398392 [OLFR], 100398437 [OLFR], 100398498 [OLFR], 100398500 [OLFR], 100398743 [OLFR], 100398745 [OLFR], 100398759 [OLFR], 100398868 [OLFR], 100398870 [OLFR], 100399107 [OLFR], 100399112 [OLFR], 100399207 [OLFR], 100399218 [OLFR], 100399229 [OLFR], 100399311 [OLFR], 100399596 [OLFR], 100399839 [OLFR], 100399885 [OLFR], 100400204 [OLFR], 100400304 [OLFR], 100400317 [OLFR], 100400561 [OLFR], 100400800 [OLFR], 100400918 [OLFR], 100401040 [OLFR], 100401165 [OLFR], 100401263 [OLFR], 100401392 [OLFR], 100401417 [OLFR], 100401542 [OLFR], 100401684 [OLFR], 100401751 [OLFR], 100401791 [OLFR], 100401847 [OLFR], 100402156 [OLFR], 100402206 [OLFR], 100402240 [OLFR], 100402270 [OLFR], 100402271 [OLFR], 100402563 [OLFR], 100403294 [OLFR], 100403532 [OLFR], 100403660 [OLFR], 100403821 [OLFR], 100403918 [OLFR], 100404083 [OLFR], 100404283 [OLFR], 100404298 [OLFR], 100404315 [OLFR], 100404451 [OLFR], 100404743 [OLFR], 100404899 [OLFR], 100404980 [OLFR], 100405034 [OLFR], 100405192 [OLFR], 100405259 [OLFR], 100405401 [OLFR], 100405516 [OLFR], 100405529 [OLFR], 100405734 [OLFR], 100405765 [OLFR], 100405919 [OLFR], 100406102 [OLFR], 100406262 [OLFR], 100406266 [OLFR], 100406515 [OLFR], 100406636 [OLFR], 100406834 [OLFR], 100406862 [OLFR], 100406879 [OLFR], 100406994 [OLFR], 100406999 [OLFR], 100407116 [OLFR], 100407248 [OLFR], 100407354 [OLFR], 100407358 [OLFR], 100407466 [OLFR], 100407504 [OLFR], 100407563 [OLFR], 100407609 [OLFR], 100407715 [OLFR], 100407718 [OLFR], 100407863 [OLFR], 100408077 [OLFR], 100408081 [OLFR], 100408224 [OLFR], 100408447 [OLFR], 100408677 [OLFR], 100408805 [OLFR], 100408809 [OLFR], 100409174 [OLFR], 100409177 [OLFR], 100409323 [OLFR], 100409413 [OLFR], 100409537 [OLFR], 100409539 [OLFR], 100409773 [OLFR], 100409774 [OLFR], 100409891 [OLFR], 100409895 [OLFR], 100410132 [OLFR], 100410178 [OLFR], 100410615 [OLFR], 100410820 [OLFR], 100410857 [OLFR], 100410980 [OLFR], 100411331 [OLFR], 100411534 [OLFR], 100411683 [OLFR], 100411687 [OLFR], 100411930 [OLFR], 100412042 [OLFR], 100412398 [OLFR], 100412688 [OLFR], 100412754 [OLFR], 100412773 [OLFR], 100412995 [OLFR], 100413110 [OLFR], 100413111 [OLFR], 100413354 [OLFR], 100413717 [OLFR], 100413831 [OLFR], 100414074 [OLFR], 100414193 [OLFR], 100414487 [OLFR], 100414558 [OLFR], 100414802 [OLFR], 100415130 [OLFR], 100415150 [OLFR], 100415198 [OLFR], 100415269 [OLFR], 100415497 [OLFR], 100415516 [OLFR], 100415560 [OLFR], 100894335 [OLFR], 100895325 [OLFR], 100895410 [OLFR], 100895696 [OLFR], 100895929 [OLFR], 100895961 [OLFR], 100896161 [OLFR], 100896250 [OLFR], 100896372 [OLFR], 100896532 [OLFR], 100896916 [OLFR], 103787213 [OLFR], 103788435 [OLFR], 103792197 [OLFR], 103792334 [OLFR], 103794845 [OLFR], 103795707 [OLFR], 103796324 [OLFR], 108587699 [OLFR], 108589047 [OLFR], 108590199 [OLFR], 108593436 [OLFR], 108593908 [OLFR], 108593921 [OLFR], 108593962 [OLFR], 118144873 [OLFR], 118144874 [OLFR], 118145620 [OLFR], 118145640 [OLFR], 118145641 [OLFR], 118145675 [OLFR], 118145810 [OLFR], 118152727 [OLFR], 118154721 [OLFR], 128928246 [OLFR], 128928344 [OLFR], 128929779 [OLFR], 128930105 [OLFR]) activates GNAL group (GNAL, GNB1, GNG7, GNG13).
GNAL group activates ADCY3.
ADCY3 activates 3',5'-Cyclic AMP.
3',5'-Cyclic AMP activates CNGA2/CNGA4/CNGB1.
Calcium cation activates ANO2.
Calcium cation activates NCALD by binding.
NCALD activates GUCY2D.
GUCY2D activates 3',5'-Cyclic GMP.
3',5'-Cyclic GMP activates PRKG1/PRKG2 and CNGA3.
GRK3/GRK2 inhibits OR6B1 group by phosphorylation.
3',5'-Cyclic AMP activates PRKACG group (PRKACG, PRKACA, PRKACB, 100407753 [PKA], 100408115 [PKA], 100409206 [PKA], 118151333 [PKA]).
PRKACG group inhibits OR6B1 group by phosphorylation.
ARRB1/ARRB2 inhibits OR6B1 group by phosphorylation.
RGS2 inhibits ADCY3.
Calcium cation activates CALM2 group (CALM2, CALM1, CALML6, CALML4, CALM3, CALML5, CALML3, 118148021 [CALM]) by binding.
CALM2 group inhibits CNGA2/CNGA4/CNGB1.
CALM2 group activates CAMK2A group (CAMK2A, CAMK2D, CAMK2G, CAMK2B, LOC100391424) and PDE1B/PDE1C/PDE1A.
CAMK2A group inhibits ADCY3 by phosphorylation.

[Genes]
GRK3 (100396838): beta-adrenergic receptor kinase 2 isoform X1 [K00910; EC 2.7.11.15]
GRK2 (118145540): beta-adrenergic receptor kinase 1 [K00910; EC 2.7.11.15]
CALM2 (100386819): calmodulin-2 isoform X2 [K02183]
CALM1 (100390180): calmodulin-1 [K02183]
CALML6 (100392199): calmodulin-like protein 6 isoform X1 [K02183]
CALML4 (100396690): calmodulin-like protein 4 isoform X2 [K02183]
CALM3 (100406081): calmodulin-3 [K02183]
CALML5 (100407929): calmodulin like 5 [K02183]
CALML3 (100408289): calmodulin-like protein 3 [K02183]
CALML5 (108592443): calmodulin-like protein 5 [K02183]
118148021: calmodulin-1-like [K02183]
OR6B1 (100384996): olfactory receptor [K04257]
100385018: olfactory receptor [K04257]
OR1C1 (100385064): olfactory receptor [K04257]
100385355: olfactory receptor [K04257]
100385360: olfactory receptor [K04257]
100385381: olfactory receptor [K04257]
OR52B6 (100385489): olfactory receptor [K04257]
OR10A5 (100385490): olfactory receptor [K04257]
100385710: olfactory receptor [K04257]
100385720: olfactory receptor [K04257]
OR6F1 (100386021): olfactory receptor [K04257]
100386068: olfactory receptor [K04257]
100386096: olfactory receptor [K04257]
OR13G1 (100386370): olfactory receptor [K04257]
100386448: olfactory receptor [K04257]
OLFR651 (100386570): olfactory receptor [K04257]
100386687: olfactory receptor [K04257]
100386803: olfactory receptor [K04257]
100386927: olfactory receptor [K04257]
100387040: olfactory receptor [K04257]
100387162: olfactory receptor [K04257]
100387165: olfactory receptor [K04257]
100387253: olfactory receptor [K04257]
100387285: olfactory receptor [K04257]
100387335: olfactory receptor [K04257]
OR6J1 (100387396): olfactory receptor [K04257]
100387405: olfactory receptor [K04257]
OR5C1 (100387618): olfactory receptor [K04257]
OR52A1 (100387654): olfactory receptor [K04257]
OR2C3 (100387706): olfactory receptor [K04257]
100387771: olfactory receptor [K04257]
100387883: olfactory receptor [K04257]
OR1K1 (100387968): olfactory receptor [K04257]
100388009: olfactory receptor [K04257]
OR52I2 (100388131): olfactory receptor [K04257]
100388334: olfactory receptor [K04257]
100388371: olfactory receptor [K04257]
OR2B11 (100388425): olfactory receptor [K04257]
100388583: olfactory receptor [K04257]
OR5AK2 (100388968): olfactory receptor [K04257]
OLFR561 (100389210): olfactory receptor [K04257]
OLFR564 (100389577): olfactory receptor [K04257]
OR51B6 (100389825): olfactory receptor [K04257]
100389826: olfactory receptor [K04257]
OR4K14 (100390050): olfactory receptor [K04257]
OR51F1 (100390297): olfactory receptor [K04257]
100390387: olfactory receptor [K04257]
OR51S1 (100390657): olfactory receptor [K04257]
100390659: olfactory receptor [K04257]
100390907: olfactory receptor [K04257]
OR51T1 (100391023): olfactory receptor [K04257]
100391025: olfactory receptor [K04257]
100391119: olfactory receptor [K04257]
OR4L1 (100391129): olfactory receptor [K04257]
OR6Q1 (100391380): olfactory receptor [K04257]
OR3A1 (100391452): olfactory receptor [K04257]
100391487: olfactory receptor [K04257]
OR51A7 (100391740): olfactory receptor [K04257]
100391741: olfactory receptor [K04257]
100391852: olfactory receptor [K04257]
OR10A6 (100391865): olfactory receptor [K04257]
OR51A4 (100392102): olfactory receptor [K04257]
OR9Q1 (100392104): olfactory receptor [K04257]
100392137: olfactory receptor [K04257]
OR4K15 (100392222): olfactory receptor [K04257]
100392236: olfactory receptor [K04257]
OR6X1 (100392466): olfactory receptor [K04257]
OR9Q2 (100392471): olfactory receptor [K04257]
100392608: olfactory receptor [K04257]
OR10K2 (100392645): olfactory receptor [K04257]
100392652: olfactory receptor [K04257]
OR6M1 (100392831): olfactory receptor [K04257]
100392834: olfactory receptor [K04257]
100392836: olfactory receptor [K04257]
100392938: olfactory receptor [K04257]
100392959: olfactory receptor [K04257]
100392968: olfactory receptor [K04257]
100393086: olfactory receptor [K04257]
COR51P3 (100393206): olfactory receptor [K04257]
100393207: olfactory receptor [K04257]
OR9K2 (100393326): olfactory receptor [K04257]
100393346: olfactory receptor [K04257]
100393381: olfactory receptor [K04257]
100393413: olfactory receptor [K04257]
100393452: olfactory receptor [K04257]
OR6T1 (100393559): olfactory receptor [K04257]
OR52J3 (100393562): olfactory receptor [K04257]
OR5B12 (100393563): olfactory receptor [K04257]
OR4K2 (100393689): olfactory receptor [K04257]
OR8D4 (100393697): olfactory receptor [K04257]
OR10W1 (100393703): olfactory receptor [K04257]
OR6P1 (100393742): olfactory receptor [K04257]
OR52E4 (100393813): olfactory receptor [K04257]
OR10S1 (100393919): olfactory receptor [K04257]
100393922: olfactory receptor [K04257]
OR5B21 (100393925): olfactory receptor [K04257]
100393980: olfactory receptor [K04257]
100394045: olfactory receptor [K04257]
OR4D5 (100394055): olfactory receptor [K04257]
100394060: olfactory receptor [K04257]
100394098: olfactory receptor [K04257]
100394170: olfactory receptor [K04257]
100394280: olfactory receptor [K04257]
OR10A7 (100394407): olfactory receptor [K04257]
OR10G6 (100394419): olfactory receptor [K04257]
100394424: olfactory receptor [K04257]
OR6K3 (100394458): olfactory receptor [K04257]
OR10G4 (100394636): olfactory receptor [K04257]
OLFR599 (100394638): olfactory receptor [K04257]
OR1N1 (100394667): olfactory receptor [K04257]
100394763: olfactory receptor [K04257]
100394776: olfactory receptor [K04257]
100394781: olfactory receptor [K04257]
OR6K6 (100394815): olfactory receptor [K04257]
100394885: olfactory receptor [K04257]
OR10G7 (100394995): olfactory receptor [K04257]
100395125: olfactory receptor [K04257]
100395139: olfactory receptor [K04257]
100395144: olfactory receptor [K04257]
OR6N2 (100395178): olfactory receptor [K04257]
100395253: olfactory receptor [K04257]
100395298: olfactory receptor [K04257]
100395361: olfactory receptor [K04257]
100395495: olfactory receptor [K04257]
OR4M1 (100395501): olfactory receptor [K04257]
100395544: olfactory receptor [K04257]
100395612: olfactory receptor [K04257]
OR10K1 (100395657): olfactory receptor [K04257]
100395716: olfactory receptor [K04257]
OR1Q1 (100395750): olfactory receptor [K04257]
100395855: olfactory receptor [K04257]
100395875: olfactory receptor [K04257]
100395889: olfactory receptor [K04257]
100395971: olfactory receptor [K04257]
OR10R2 (100396013): olfactory receptor [K04257]
100396037: olfactory receptor [K04257]
100396075: olfactory receptor [K04257]
OR1B1 (100396106): olfactory receptor [K04257]
100396238: olfactory receptor [K04257]
100396328: olfactory receptor [K04257]
OR6Y1 (100396372): olfactory receptor [K04257]
OR8B8 (100396443): olfactory receptor [K04257]
100396477: olfactory receptor [K04257]
100396572: olfactory receptor [K04257]
OR1L3 (100396836): olfactory receptor [K04257]
100396929: olfactory receptor [K04257]
100397057: olfactory receptor [K04257]
OR4X1 (100397059): olfactory receptor [K04257]
OR10Z1 (100397102): olfactory receptor [K04257]
OR8A1 (100397172): olfactory receptor [K04257]
100397201: olfactory receptor [K04257]
100397296: olfactory receptor [K04257]
100397310: olfactory receptor [K04257]
100397327: olfactory receptor [K04257]
OR56A1 (100397431): olfactory receptor [K04257]
OR4C3 (100397434): olfactory receptor [K04257]
100397662: olfactory receptor [K04257]
100397676: olfactory receptor [K04257]
OR9A4 (100397785): olfactory receptor [K04257]
OR6N1 (100397840): olfactory receptor [K04257]
100397855: olfactory receptor [K04257]
100398022: olfactory receptor [K04257]
100398026: olfactory receptor [K04257]
100398035: olfactory receptor [K04257]
100398153: olfactory receptor [K04257]
100398156: olfactory receptor [K04257]
100398301: olfactory receptor [K04257]
OR11H6 (100398385): olfactory receptor [K04257]
100398392: olfactory receptor [K04257]
100398437: olfactory receptor [K04257]
100398498: olfactory receptor [K04257]
100398500: olfactory receptor [K04257]
OR7G3 (100398562): olfactory receptor [K04257]
100398743: olfactory receptor [K04257]
100398745: olfactory receptor [K04257]
100398759: olfactory receptor [K04257]
OR2A7 (100398856): olfactory receptor [K04257]
100398868: olfactory receptor [K04257]
100398870: olfactory receptor [K04257]
100399107: olfactory receptor [K04257]
100399112: olfactory receptor [K04257]
OR5AN1 (100399119): olfactory receptor [K04257]
100399207: olfactory receptor [K04257]
100399218: olfactory receptor [K04257]
OR52B2 (100399227): olfactory receptor [K04257]
100399229: olfactory receptor [K04257]
100399311: olfactory receptor [K04257]
OR2AP1 (100399464): olfactory receptor [K04257]
OR10J1 (100399525): olfactory receptor [K04257]
OR10J5 (100399526): olfactory receptor [K04257]
100399596: olfactory receptor [K04257]
OR6C70 (100399796): olfactory receptor [K04257]
OR10P1 (100399827): olfactory receptor [K04257]
100399839: olfactory receptor [K04257]
100399885: olfactory receptor [K04257]
100400204: olfactory receptor [K04257]
100400304: olfactory receptor [K04257]
100400317: olfactory receptor [K04257]
100400561: olfactory receptor [K04257]
OR13F1 (100400584): olfactory receptor [K04257]
100400800: olfactory receptor [K04257]
100400918: olfactory receptor [K04257]
OR13C3 (100400943): olfactory receptor [K04257]
100401040: olfactory receptor [K04257]
100401165: olfactory receptor [K04257]
100401263: olfactory receptor [K04257]
OR8B12 (100401284): olfactory receptor [K04257]
100401392: olfactory receptor [K04257]
100401417: olfactory receptor [K04257]
100401542: olfactory receptor [K04257]
OR4X2 (100401545): olfactory receptor [K04257]
100401684: olfactory receptor [K04257]
100401751: olfactory receptor [K04257]
OR2AT4 (100401789): olfactory receptor [K04257]
100401791: olfactory receptor [K04257]
100401847: olfactory receptor [K04257]
OR4S1 (100401914): olfactory receptor [K04257]
OR56B1 (100402120): olfactory receptor [K04257]
100402156: olfactory receptor [K04257]
100402206: olfactory receptor [K04257]
100402240: olfactory receptor [K04257]
100402270: olfactory receptor [K04257]
100402271: olfactory receptor [K04257]
100402563: olfactory receptor [K04257]
OR10AD1 (100402737): olfactory receptor [K04257]
OR4C16 (100402876): olfactory receptor [K04257]
OR4C11 (100402992): olfactory receptor [K04257]
100403294: olfactory receptor [K04257]
OR11H4 (100403344): olfactory receptor [K04257]
OR4C6 (100403353): olfactory receptor [K04257]
100403532: olfactory receptor [K04257]
OR5P2 (100403556): olfactory receptor [K04257]
OR4P4 (100403590): olfactory receptor [K04257]
100403660: olfactory receptor [K04257]
OR5L1 (100403724): olfactory receptor [K04257]
100403821: olfactory receptor [K04257]
100403918: olfactory receptor [K04257]
OR4S2 (100403950): olfactory receptor [K04257]
OR5AU1 (100404074): olfactory receptor [K04257]
OR5I1 (100404082): olfactory receptor [K04257]
100404083: olfactory receptor [K04257]
100404283: olfactory receptor [K04257]
100404298: olfactory receptor [K04257]
100404315: olfactory receptor [K04257]
100404451: olfactory receptor [K04257]
OR9A2 (100404666): olfactory receptor [K04257]
100404743: olfactory receptor [K04257]
OR8H2 (100404809): olfactory receptor [K04257]
100404899: olfactory receptor [K04257]
OR8S1 (100404911): olfactory receptor [K04257]
100404980: olfactory receptor [K04257]
100405034: olfactory receptor [K04257]
OR8J3 (100405172): olfactory receptor [K04257]
100405192: olfactory receptor [K04257]
100405259: olfactory receptor [K04257]
OR5BS1 (100405274): olfactory receptor [K04257]
OR10G2 (100405395): olfactory receptor [K04257]
100405401: olfactory receptor [K04257]
100405516: olfactory receptor [K04257]
100405529: olfactory receptor [K04257]
OR2K2 (100405668): olfactory receptor [K04257]
100405734: olfactory receptor [K04257]
100405765: olfactory receptor [K04257]
OR52I1 (100405894): olfactory receptor [K04257]
100405919: olfactory receptor [K04257]
100406102: olfactory receptor [K04257]
OR5D14 (100406131): olfactory receptor [K04257]
100406262: olfactory receptor [K04257]
100406266: olfactory receptor [K04257]
OR52E2 (100406383): olfactory receptor [K04257]
OR4D6 (100406470): olfactory receptor [K04257]
OR5D18 (100406500): olfactory receptor [K04257]
100406515: olfactory receptor [K04257]
100406636: olfactory receptor [K04257]
100406834: olfactory receptor [K04257]
100406862: olfactory receptor [K04257]
100406879: olfactory receptor [K04257]
100406994: olfactory receptor [K04257]
OR8K1 (100406998): olfactory receptor [K04257]
100406999: olfactory receptor [K04257]
100407116: olfactory receptor [K04257]
OR5D16 (100407231): olfactory receptor [K04257]
100407248: olfactory receptor [K04257]
100407354: olfactory receptor [K04257]
100407358: olfactory receptor [K04257]
100407466: olfactory receptor [K04257]
100407504: olfactory receptor [K04257]
100407563: olfactory receptor [K04257]
100407609: olfactory receptor [K04257]
100407715: olfactory receptor [K04257]
100407718: olfactory receptor [K04257]
100407863: olfactory receptor [K04257]
OR5W2 (100407956): olfactory receptor [K04257]
100408077: olfactory receptor [K04257]
100408081: olfactory receptor [K04257]
100408224: olfactory receptor [K04257]
100408447: olfactory receptor [K04257]
OR10A3 (100408676): olfactory receptor [K04257]
100408677: olfactory receptor [K04257]
OR2T11 (100408726): olfactory receptor [K04257]
100408805: olfactory receptor [K04257]
100408809: olfactory receptor [K04257]
OR5AS1 (100409051): olfactory receptor [K04257]
OR2T2 (100409100): olfactory receptor [K04257]
100409174: olfactory receptor [K04257]
OR2AG2 (100409175): olfactory receptor [K04257]
100409177: olfactory receptor [K04257]
100409323: olfactory receptor [K04257]
OR10G3 (100409405): olfactory receptor [K04257]
100409413: olfactory receptor [K04257]
OR2T1 (100409460): olfactory receptor [K04257]
OR4F15 (100409493): olfactory receptor [K04257]
OR51G1 (100409536): olfactory receptor [K04257]
100409537: olfactory receptor [K04257]
100409539: olfactory receptor [K04257]
100409773: olfactory receptor [K04257]
100409774: olfactory receptor [K04257]
OR2T4 (100409818): olfactory receptor [K04257]
100409891: olfactory receptor [K04257]
OR52W1 (100409892): olfactory receptor [K04257]
100409895: olfactory receptor [K04257]
100410132: olfactory receptor [K04257]
100410178: olfactory receptor [K04257]
OR51V1 (100410248): olfactory receptor [K04257]
OR8K5 (100410495): olfactory receptor [K04257]
100410615: olfactory receptor [K04257]
OR10H4 (100410797): olfactory receptor [K04257]
100410820: olfactory receptor [K04257]
OR4E2 (100410850): olfactory receptor [K04257]
100410857: olfactory receptor [K04257]
100410980: olfactory receptor [K04257]
COR52P3 (100411182): olfactory receptor [K04257]
OR4E1 (100411209): olfactory receptor [K04257]
OR5T3 (100411216): olfactory receptor [K04257]
100411331: olfactory receptor [K04257]
100411534: olfactory receptor [K04257]
OR2AJ1 (100411617): olfactory receptor [K04257]
100411683: olfactory receptor [K04257]
100411687: olfactory receptor [K04257]
100411930: olfactory receptor [K04257]
100412042: olfactory receptor [K04257]
OR13J1 (100412063): olfactory receptor [K04257]
OR10H1 (100412230): olfactory receptor [K04257]
OR13A1 (100412291): olfactory receptor [K04257]
100412398: olfactory receptor [K04257]
OR8J1 (100412636): olfactory receptor [K04257]
100412688: olfactory receptor [K04257]
100412754: olfactory receptor [K04257]
100412773: olfactory receptor [K04257]
100412995: olfactory receptor [K04257]
OR2T10 (100413044): olfactory receptor [K04257]
100413110: olfactory receptor [K04257]
100413111: olfactory receptor [K04257]
100413354: olfactory receptor [K04257]
OR2T27 (100413407): olfactory receptor [K04257]
OR6A2 (100413475): olfactory receptor [K04257]
100413717: olfactory receptor [K04257]
OR2T6 (100413766): olfactory receptor [K04257]
OLFR639 (100413830): olfactory receptor [K04257]
100413831: olfactory receptor [K04257]
100414074: olfactory receptor [K04257]
100414193: olfactory receptor [K04257]
OR10A4 (100414194): olfactory receptor [K04257]
OR10V1 (100414318): olfactory receptor [K04257]
100414487: olfactory receptor [K04257]
100414558: olfactory receptor [K04257]
OR2D3 (100414559): olfactory receptor [K04257]
OR2A1 (100414783): olfactory receptor [K04257]
OR6S1 (100414794): olfactory receptor [K04257]
100414802: olfactory receptor [K04257]
OR2L13 (100414847): olfactory receptor [K04257]
100415130: olfactory receptor [K04257]
100415150: olfactory receptor [K04257]
100415198: olfactory receptor [K04257]
100415269: olfactory receptor [K04257]
100415497: olfactory receptor [K04257]
100415516: olfactory receptor [K04257]
100415560: olfactory receptor [K04257]
100894335: olfactory receptor [K04257]
OR52H1 (100894532): olfactory receptor [K04257]
100895325: olfactory receptor [K04257]
100895410: olfactory receptor [K04257]
100895696: olfactory receptor [K04257]
OR5W2 (100895825): olfactory receptor [K04257]
OR51G2 (100895830): olfactory receptor [K04257]
100895929: olfactory receptor [K04257]
100895961: olfactory receptor [K04257]
OLFR600 (100896063): olfactory receptor [K04257]
100896161: olfactory receptor [K04257]
100896250: olfactory receptor [K04257]
100896372: olfactory receptor [K04257]
100896532: olfactory receptor [K04257]
100896916: olfactory receptor [K04257]
103787213: olfactory receptor [K04257]
103788435: olfactory receptor [K04257]
OR10X1 (103789033): olfactory receptor [K04257]
OR2Z1 (103789749): olfactory receptor [K04257]
OR7E24 (103789765): olfactory receptor [K04257]
103792197: olfactory receptor [K04257]
103792334: olfactory receptor [K04257]
OR1J4 (103794843): olfactory receptor [K04257]
103794845: olfactory receptor [K04257]
103795707: olfactory receptor [K04257]
103796324: olfactory receptor [K04257]
108587699: olfactory receptor [K04257]
108589047: olfactory receptor [K04257]
108590199: olfactory receptor [K04257]
OR2B3 (108591041): olfactory receptor [K04257]
108593436: olfactory receptor [K04257]
108593908: olfactory receptor [K04257]
108593921: olfactory receptor [K04257]
108593962: olfactory receptor [K04257]
OR2D2 (108593965): olfactory receptor [K04257]
118144873: olfactory receptor [K04257]
118144874: olfactory receptor [K04257]
118145620: olfactory receptor [K04257]
118145640: olfactory receptor [K04257]
118145641: olfactory receptor [K04257]
OR4B1 (118145651): olfactory receptor [K04257]
118145675: olfactory receptor [K04257]
118145810: olfactory receptor [K04257]
OR14A2 (118149557): olfactory receptor [K04257]
OR7C2 (118150227): olfactory receptor [K04257]
OR10H1 (118150238): olfactory receptor [K04257]
118152727: olfactory receptor [K04257]
118154721: olfactory receptor [K04257]
128928246: olfactory receptor [K04257]
128928344: olfactory receptor [K04257]
128929779: olfactory receptor [K04257]
128930105: olfactory receptor [K04257]
PRKACG (100392123): LOW QUALITY PROTEIN: cAMP-dependent protein kinase catalytic subunit gamma [K04345; EC 2.7.11.11]
PRKACA (100400737): LOW QUALITY PROTEIN: cAMP-dependent protein kinase catalytic subunit alpha [K04345; EC 2.7.11.11]
PRKACB (100407692): cAMP-dependent protein kinase catalytic subunit beta isoform X1 [K04345; EC 2.7.11.11]
100407753: cAMP-dependent protein kinase catalytic subunit alpha [K04345; EC 2.7.11.11]
100408115: cAMP-dependent protein kinase catalytic subunit gamma-like [K04345; EC 2.7.11.11]
100409206: cAMP-dependent protein kinase catalytic subunit gamma-like [K04345; EC 2.7.11.11]
118151333: cAMP-dependent protein kinase catalytic subunit alpha-like [K04345; EC 2.7.11.11]
ARRB1 (100385378): beta-arrestin-1 isoform X1 [K04439]
ARRB2 (100387113): beta-arrestin-2 [K04439]
CAMK2A (100390938): calcium/calmodulin-dependent protein kinase type II subunit alpha isoform X1 [K04515; EC 2.7.11.17]
LOC100391424 (100391424): calcium\/calmodulin-dependent protein kinase type II subunit delta-like [K04515; EC 2.7.11.17]
CAMK2D (100397956): calcium/calmodulin-dependent protein kinase type II subunit delta isoform X9 [K04515; EC 2.7.11.17]
CAMK2G (100405903): calcium/calmodulin-dependent protein kinase type II subunit gamma isoform X1 [K04515; EC 2.7.11.17]
CAMK2B (100410352): calcium/calmodulin-dependent protein kinase type II subunit beta isoform X4 [K04515; EC 2.7.11.17]
GNB1 (100412968): guanine nucleotide-binding protein G(I)/G(S)/G(T) subunit beta-1 isoform X2 [K04536]
GNG7 (100411155): guanine nucleotide-binding protein G(I)/G(S)/G(O) subunit gamma-7 [K04543]
GNG13 (108594009): guanine nucleotide-binding protein G(I)/G(S)/G(O) subunit gamma-13 [K04547]
GNAL (100387535): guanine nucleotide-binding protein G(olf) subunit alpha isoform X1 [K04633]
CNGA2 (100396039): cyclic nucleotide-gated olfactory channel [K04949]
CNGA3 (100394541): cyclic nucleotide-gated cation channel alpha-3 [K04950]
CNGA4 (100410249): cyclic nucleotide-gated cation channel alpha-4 isoform X1 [K04951]
CNGB1 (100400619): cyclic nucleotide-gated cation channel beta-1 isoform X1 [K04952]
SLC8A2 (100411164): sodium/calcium exchanger 2 [K05849]
SLC8A1 (100412198): sodium/calcium exchanger 1 isoform X1 [K05849]
SLC8A3 (100412630): sodium/calcium exchanger 3 isoform X4 [K05849]
PRKG1 (100388016): cGMP-dependent protein kinase 1 isoform X1 [K07376; EC 2.7.11.12]
ADCY3 (100415165): adenylate cyclase type 3 isoform X1 [K08043; EC 4.6.1.1]
GUCY2D (100412242): retinal guanylyl cyclase 1 isoform X3 [K12321; EC 4.6.1.2]
SLC24A4 (100395506): solute carrier family 24 (sodium/potassium/calcium exchanger), member 4 [K13752]
PDE1B (100388587): dual specificity calcium/calmodulin-dependent 3',5'-cyclic nucleotide phosphodiesterase 1B isoform X2 [K13755; EC 3.1.4.17]
PDE1C (100414296): dual specificity calcium/calmodulin-dependent 3',5'-cyclic nucleotide phosphodiesterase 1C isoform X2 [K13755; EC 3.1.4.17]
PDE1A (100414522): dual specificity calcium/calmodulin-dependent 3',5'-cyclic nucleotide phosphodiesterase 1A isoform X5 [K13755; EC 3.1.4.17]
RGS2 (100392274): regulator of G-protein signaling 2 [K18154]
PRKG2 (100384937): cGMP-dependent protein kinase 2 isoform X1 [K19477; EC 2.7.11.12]
ANO2 (100396318): anoctamin-2 [K19497]
NCALD (100407394): neurocalcin-delta [K19695]
